# C5-Branched dibasic acid metabolism - Nocardia brasiliensis
KEGG pathway nbr00660
Organism: Nocardia brasiliensis (Prokaryotes > Bacteria > Actinomycetota > Nocardia)
Genes are placed on KEGG's reference pathway by orthology. The organism may not use every step.
Class: Metabolism > Carbohydrate metabolism

## Isoleucine biosynthesis, pyruvate => 2-oxobutanoate (module M00535, partly present)
(1) Pyruvate => (R)-2-Methylmalate. Reaction R07399. No gene is listed for this step.
(2) (R)-2-Methylmalate <=> 2-Methylmaleate. (R)-2-Methylmalate <=> 2-Methylmaleate + H2O (R03896, EC 4.2.1.35). Catalysed by 3-isopropylmalate/(R)-2-methylmalate dehydratase large subunit: O3I_010770, O3I_031705; 3-isopropylmalate/(R)-2-methylmalate dehydratase small subunit: leuD (O3I_010765), leuD (O3I_031700).
(3) 2-Methylmaleate <=> D-erythro-3-Methylmalate. 2-Methylmaleate + H2O <=> D-erythro-3-Methylmalate (R03898, EC 4.2.1.35). Catalysed by 3-isopropylmalate/(R)-2-methylmalate dehydratase large subunit: O3I_010770, O3I_031705; 3-isopropylmalate/(R)-2-methylmalate dehydratase small subunit: leuD.
(4) D-erythro-3-Methylmalate <=> 2-Oxobutanoate. 2-Oxobutanoate + CO2 + NADH + H+ <=> D-erythro-3-Methylmalate + NAD+ (R00994, EC 1.1.1.85). Catalysed by 3-isopropylmalate dehydrogenase: O3I_010760, O3I_012795, O3I_031750.

## Further reactions
  Pyruvate => Parapyruvate. Parapyruvate <=> 2 Pyruvate (R00008, EC 4.1.3.17). Catalysed by 4-hydroxy-4-methyl-2-oxoglutarate aldolase: O3I_034050.
  Pyruvate => (S)-2-Acetolactate. (S)-2-Acetolactate + CO2 <=> 2 Pyruvate (R00226, EC 2.2.1.6). Catalysed by acetolactate synthase I/II/III large subunit: O3I_014275, O3I_017165, O3I_031915, O3I_041035; acetolactate synthase I/III small subunit: ilvH (O3I_031910).
  L-threo-3-Methylaspartate <=> L-Glutamate (R00262, EC 5.4.99.1). Catalysed by methylaspartate mutase sigma subunit: O3I_015470; methylaspartate mutase epsilon subunit: O3I_015485.
  Itaconate <=> Itaconyl-CoA. ATP + Itaconate + CoA <=> ADP + Orthophosphate + Itaconyl-CoA (R02404, EC 6.2.1.5). Catalysed by succinyl-CoA synthetase alpha subunit: O3I_037670; succinyl-CoA synthetase beta subunit: sucC (O3I_037675).
